MapMan bin: Protein translocation > peroxisome > importomer translocation system > receptor export system
Species: Digitaria exilis
Database: MapMan bin assignment (PLAZA 5.0)
Identifier: 23.4.1.5
Parent bin: Protein translocation > peroxisome > importomer translocation system
Child terms with annotated genes: Protein translocation > peroxisome > importomer translocation system > receptor export system > Pex1-Pex6 subcomplex (4); Protein translocation > peroxisome > importomer translocation system > receptor export system > PEX1-PEX6 membrane anchor component PEX26 (3)

Protein translocation > peroxisome > importomer translocation system > receptor export system > Pex1-Pex6 subcomplex (4):
- Dexi6A01G0021070
- Dexi6B01G0020040
- Dexi7A01G0018930
- Dexi7B01G0019740

Protein translocation > peroxisome > importomer translocation system > receptor export system > PEX1-PEX6 membrane anchor component PEX26 (3):
Dexi4A01G0022710 DexiUA01G0006310 Dexi4B01G0022190
